One subsystem of AGORA2 Blautia wexlerae ERR1204036, a genome-scale metabolic model of Blautia wexlerae ERR1204036, version 2.01: 6 reactions.

- CO2 + CoA + Reduced ferredoxin + Methylcorrinoid iron sulfur protein => Acetyl-CoA + Corrinoid Iron sulfur protein + Oxidized ferredoxin + H2O + H+ in the cytosol. CODH/Acetyl-CoA synthase (Wood-Ljundahl) (EC 2.3.1.169), no gene assigned.
- 5-Methyltetrahydrofolate + Corrinoid Iron sulfur protein <=> Methylcorrinoid iron sulfur protein + 5,6,7,8-Tetrahydrofolate in the cytosol. Methyltetrahydrofolate:corrinoid/iron-sulfur protein methyltransferase (MeTr) (EC 2.1.1.258), no gene assigned.
- CO2 + Reduced ferredoxin <=> Oxidized ferredoxin + Formate + H+ in the cytosol. Formate Dehydrogenase(Ferredoxin dependent), no gene assigned.
- Reduced ferredoxin + H+ + NADPH <=> Oxidized ferredoxin + 2 Hydrogen + NADP+ in the cytosol. Ferredoxin NADPH linked hydrogenase, no gene assigned.
- Reduced ferredoxin + H+ + NADH <=> Oxidized ferredoxin + 2 Hydrogen + NAD+ in the cytosol. Ferredoxin NADH linked hydrogenase, no gene assigned.
- Oxidized ferredoxin + 3 H+ + 5,10-Methylenetetrahydrofolate + 2 NADH <=> 5-Methyltetrahydrofolate + Reduced ferredoxin + 2 NAD+ in the cytosol. 5,10-methylenetetrahydrofolate reductase (Ferredoxin) Electron bifurcating (EC 1.5.7.1), no gene assigned.

Subsystem: Wood-Ljungdahl Pathway